Fatty Acid Metabolism in Agreia bicolorata VKM Ac 1804
Subsystem of EMBL GEMs Agreia bicolorata VKM Ac 1804, a genome-scale metabolic model of Agreia bicolorata VKM Ac 1804. It holds 6 reactions and 1 gene.
The model file names no subsystems; reactions are grouped by the subsystem or pathway that their identifiers have in BiGG, VMH, KEGG or MetaCyc, so a group may be only a fragment of its pathway.

- ATP + 9 Coenzyme A + 7 Flavin adenine dinucleotide oxidized + 8 H2O + 8 Nicotinamide adenine dinucleotide + Octadecenoate (n-C18:1) → 9 Acetyl-CoA + AMP + 7 Flavin adenine dinucleotide reduced + 8 H+ + 8 Nicotinamide adenine dinucleotide - reduced + Diphosphate in the cytosol. FAO10, no gene assigned.
- ATP + 8 Coenzyme A + 6 Flavin adenine dinucleotide oxidized + 7 H2O + Hexadecenoate (n-C16:1) + 7 Nicotinamide adenine dinucleotide → 8 Acetyl-CoA + AMP + 6 Flavin adenine dinucleotide reduced + 7 H+ + 7 Nicotinamide adenine dinucleotide - reduced + Diphosphate in the cytosol. FAO11, no gene assigned.
- ATP + 9 Coenzyme A + 8 Flavin adenine dinucleotide oxidized + 8 H2O + 8 Nicotinamide adenine dinucleotide + Octadecanoate (n-C18:0) → 9 Acetyl-CoA + AMP + 8 Flavin adenine dinucleotide reduced + 8 H+ + 8 Nicotinamide adenine dinucleotide - reduced + Diphosphate in the cytosol. Fatty acid oxidation (octadecanoate), no gene assigned.
- Dodecanoate (n-C12:0) + 3 H+ + Malonyl-CoA + 2 Nicotinamide adenine dinucleotide phosphate - reduced → CO2 + Coenzyme A + H2O + 2 Nicotinamide adenine dinucleotide phosphate + Tetradecanoate (n-C14:0) in the cytosol. Fatty acid synthase  n C140 (EC 2.3.1.85), encoded by WP_044438495.1.
- ATP + 7 Coenzyme A + 6 Flavin adenine dinucleotide oxidized + 6 H2O + 6 Nicotinamide adenine dinucleotide + Tetradecanoate (n-C14:0) → 7 Acetyl-CoA + AMP + 6 Flavin adenine dinucleotide reduced + 6 H+ + 6 Nicotinamide adenine dinucleotide - reduced + Diphosphate in the cytosol. Fatty acid oxidation (tetradecanoate), no gene assigned.
- H2O + Phosphatidylethanolamine (dihexadecanoyl, n-C16:0) → 2-Acyl-sn-glycero-3-phosphoethanolamine (n-C16:0) + H+ + Hexadecanoate (n-C16:0) in the cytosol. PLIPA1E160 (EC 3.1.1.32), no gene assigned.